Lipopolysaccharide biosynthesis - Salinivibrio kushneri
KEGG pathway sks00540
Organism: Salinivibrio kushneri (Prokaryotes > Bacteria > other Gammaproteobacteria > Salinivibrio)
Derived from the reference map by orthology, which does not show that the pathway is active here.
Class: Metabolism > Glycan biosynthesis and metabolism

## KDO2-lipid A biosynthesis, Raetz pathway, LpxL-LpxM type (module M00060, complete in this genome)
1) UDP-N-acetyl-alpha-D-glucosamine => UDP-3-O-(3-hydroxytetradecanoyl)-N-acetylglucosamine. (3R)-3-Hydroxytetradecanoyl-[acyl-carrier protein] + UDP-N-acetyl-alpha-D-glucosamine <=> Acyl-carrier protein + UDP-3-O-(3-hydroxytetradecanoyl)-N-acetylglucosamine (R04567, EC 2.3.1.129). Catalysed by UDP-N-acetylglucosamine acyltransferase: lpxA (FCN78_03310).
2) UDP-3-O-(3-hydroxytetradecanoyl)-N-acetylglucosamine => UDP-3-O-(3-hydroxytetradecanoyl)-D-glucosamine. UDP-3-O-(3-hydroxytetradecanoyl)-N-acetylglucosamine + H2O <=> UDP-3-O-(3-hydroxytetradecanoyl)-D-glucosamine + Acetate (R04587, EC 3.5.1.108). Catalysed by UDP-3-O-[3-hydroxymyristoyl] N-acetylglucosamine deacetylase: lpxC (FCN78_02145).
3) UDP-3-O-(3-hydroxytetradecanoyl)-D-glucosamine => UDP-2,3-bis(3-hydroxytetradecanoyl)glucosamine. UDP-3-O-(3-hydroxytetradecanoyl)-D-glucosamine + (3R)-3-Hydroxytetradecanoyl-[acyl-carrier protein] <=> UDP-2,3-bis(3-hydroxytetradecanoyl)glucosamine + Acyl-carrier protein (R04550, EC 2.3.1.191). Catalysed by UDP-3-O-[3-hydroxymyristoyl] glucosamine N-acyltransferase: lpxD (FCN78_03300).
4) UDP-2,3-bis(3-hydroxytetradecanoyl)glucosamine => Lipid X. UDP-2,3-bis(3-hydroxytetradecanoyl)glucosamine + H2O <=> UMP + Lipid X (R04549, EC 3.6.1.54). Catalysed by UDP-2,3-diacylglucosamine hydrolase: lpxH (FCN78_08920).
5) UDP-2,3-bis(3-hydroxytetradecanoyl)glucosamine + Lipid X => Lipid A disaccharide. UDP-2,3-bis(3-hydroxytetradecanoyl)glucosamine + Lipid X <=> UDP + Lipid A disaccharide (R04606, EC 2.4.1.182). Catalysed by lipid-A-disaccharide synthase: FCN78_03315.
6) Lipid A disaccharide => 2,3,2'3'-Tetrakis(3-hydroxytetradecanoyl)-D-glucosaminyl-1,6-beta-D-glucosamine 1,4'-bisphosphate. ATP + Lipid A disaccharide <=> ADP + 2,3,2'3'-Tetrakis(3-hydroxytetradecanoyl)-D-glucosaminyl-1,6-beta-D-glucosamine 1,4'-bisphosphate (R04657, EC 2.7.1.130). Catalysed by tetraacyldisaccharide 4'-kinase: lpxK (FCN78_07255).
7) 2,3,2'3'-Tetrakis(3-hydroxytetradecanoyl)-D-glucosaminyl-1,6-beta-D-glucosamine 1,4'-bisphosphate => 3-Deoxy-D-manno-octulosonyl-lipid IV(A). 2,3,2'3'-Tetrakis(3-hydroxytetradecanoyl)-D-glucosaminyl-1,6-beta-D-glucosamine 1,4'-bisphosphate + CMP-3-deoxy-D-manno-octulosonate <=> 3-Deoxy-D-manno-octulosonyl-lipid IV(A) + CMP (R04658, EC 2.4.99.12). Catalysed by 3-deoxy-D-manno-octulosonic-acid transferase: FCN78_00935.
8) 3-Deoxy-D-manno-octulosonyl-lipid IV(A) => KDO2-lipid IVA. 3-Deoxy-D-manno-octulosonyl-lipid IV(A) + CMP-3-deoxy-D-manno-octulosonate <=> KDO2-lipid IVA + CMP (R05074, EC 2.4.99.13). Catalysed by 3-deoxy-D-manno-octulosonic-acid transferase: FCN78_00935.
9) KDO2-lipid IVA => Lauroyl-KDO2-lipid IV(A). Dodecanoyl-[acyl-carrier protein] + KDO2-lipid IVA <=> Lauroyl-KDO2-lipid IV(A) + Acyl-carrier protein (R05146, EC 2.3.1.241). Catalysed by Kdo2-lipid IVA lauroyltransferase/acyltransferase: lpxL (FCN78_11225).
10) Lauroyl-KDO2-lipid IV(A) => KDO2-lipid A. Tetradecanoyl-[acp] + Lauroyl-KDO2-lipid IV(A) <=> KDO2-lipid A + Acyl-carrier protein (R05075, EC 2.3.1.243). Catalysed by lauroyl-Kdo2-lipid IVA myristoyltransferase: msbB (FCN78_00975).

## Further reactions
4'-Dephosphorylated 1-PEtN-KDO-lipid A => H. pylori KDO-lipid A. 4'-Dephosphorylated 1-PEtN-KDO-lipid A + H2O <=> H. pylori KDO-lipid A + (R)-3-(Tetradecanoyloxy)hexadecanoic acid (R12204, EC 3.1.1.-). Catalysed by lipid A 3-O-deacylase: FCN78_15400.
3-Deoxy-D-manno-octulosonyl-lipid IV(A) => 4-O-Phospho-alpha-Kdo-(2->6)-lipid IVA. 3-Deoxy-D-manno-octulosonyl-lipid IV(A) + ATP <=> 4-O-Phospho-alpha-Kdo-(2->6)-lipid IVA + ADP (R09767, EC 2.7.1.166). Catalysed by 3-deoxy-D-manno-octulosonic acid kinase: FCN78_00930.
(9Z)-Hexadec-9-enoyl-KDO2-lipid IV(A) => Palmitoleoyl-myristoyl-KDO2-lipid A. Tetradecanoyl-[acp] + (9Z)-Hexadec-9-enoyl-KDO2-lipid IV(A) <=> Palmitoleoyl-myristoyl-KDO2-lipid A + Acyl-carrier protein (R12197, EC 2.3.1.243). Catalysed by lauroyl-Kdo2-lipid IVA myristoyltransferase: msbB.
KDO2-lipid A => 3'-O-Deacylated KDO2-lipid A. KDO2-lipid A + H2O <=> 3'-O-Deacylated KDO2-lipid A + (R)-3-(Tetradecanoyloxy)tetradecanoic acid (R12196, EC 3.1.1.-). Catalysed by lipid A 3-O-deacylase: FCN78_15400.
Octadecanoyl-[acyl-carrier protein] + H. pylori KDO2-lipid IVA <=> Stearoyl-KDO2-lipid IVA + Acyl-carrier protein (R12193, EC 2.3.1.-). Catalysed by Kdo2-lipid IVA lauroyltransferase/acyltransferase: lpxL.
3-Deoxy-D-manno-octulosonyl-lipid IV(A) + CMP-3-deoxy-D-manno-octulosonate <=> Di[3-deoxy-D-manno-octulosonyl]-lipid IV(A) + CMP (R06285, EC 2.4.99.13). Catalysed by 3-deoxy-D-manno-octulosonic-acid transferase: FCN78_00935.

## Other genes on the map
waaF (FCN78_00970): lipopolysaccharide heptosyltransferase II [K02843; EC 2.4.99.24]

## Modules complete in this genome
KDO2-lipid A biosynthesis, Raetz pathway, LpxL-LpxM type (M00060)
